GMP biosynthesis in Clostridium combesii

Class: Purine metabolism. Proteins placed by automatic annotation (unreviewed entries).

Sub-pathway: GMP from XMP (L-Gln route)
Step 1 of 1: GMP synthase (glutamine-hydrolyzing) (EC 6.3.5.2). Genes: guaA (CS538_08980, A0A2G7HGM7)
  XMP + L-glutamine + ATP + H2O = GMP + L-glutamate + AMP + diphosphate + 2 H(+) [RHEA:11680]
